Peroxisomal protein import

Organism: Rattus norvegicus
Source: Reactome R-RNO-9033241

Inferred computationally, by protein orthology, from the curated human pathway; names of forms and residue numbers follow that pathway's proteins.

Part of: Protein localization
Child pathways:
- TYSND1 cleaves peroxisomal proteins

PMID: 9090381, 7579687, 20154681, 26851075, 10767286, 27977397, 7719337, 17028012, 9668159, 8858165, 27941306, 2654139, 22747494, 29321502, 12885776, 26408939, 9653144, 21980954, 26450166, 16007078, 11397814, 21464226, 1680677, 25854684, 23798008, 22617146, 26367801, 26138649, 26497277, 22371489, 26220973, 24865970, 24508507, 17726030, 28787099, 25177298, 27284042, 21976670, 3693402, 26611709

Steps, following the curated links (steps without a link are placed after those that make their inputs):

(1) Cargo of PEX5L:PEX7 translocates from the cytosol to the peroxisomal matrix
Reaction: PEX5L:PEX7:Cargo:PEX13:PEX14:PEX2:PEX10:PEX12 [peroxisomal membrane] -> Cargo proteins containing PTS2 [peroxisomal matrix] + PEX5L:PEX7:PEX13:PEX14:PEX2:PEX10:PEX12 [peroxisomal membrane]
Where:
  PEX5L:PEX7:Cargo:PEX13:PEX14:PEX2:PEX10:PEX12 = complex of PEX13:PEX14:PEX2:PEX10:PEX12, PEX5L:PEX7:Cargo protein
  PEX13:PEX14:PEX2:PEX10:PEX12 = complex of PEX13:PEX14, PEX2:PEX10:PEX12
  PEX13:PEX14 = complex of PEX14, PEX13
  PEX2:PEX10:PEX12 = complex of PEX12, PEX10, PEX2
  PEX5L:PEX7:Cargo protein = complex of PEX7:Cargo proteins, Pex5
  PEX7:Cargo proteins = complex of Cargo proteins containing PTS2, PEX7
  Cargo proteins containing PTS2 = any of ACAA1(1-424) (Acaa1b), AGPS(1-658) (Agps), PHYH(1-338) (Phyh)
  PEX5L:PEX7:PEX13:PEX14:PEX2:PEX10:PEX12 = complex of Pex5, PEX7, PEX13:PEX14, PEX2:PEX10:PEX12
PMID: 24865970, 18712838, 26138649, 9090383, 28765278, 11546814, 15545321
Followed by: step 2

(2) PEX2:PEX10:PEX12 binds PEX5L (in PEX5L:PEX7:PEX13:PEX14:PEX2:PEX10:PEX12) and Ub:UBE2D1,2,3
Reaction: Ub:UBE2D1,2,3 [cytosol] + PEX5L:PEX7:PEX13:PEX14:PEX2:PEX10:PEX12 [peroxisomal membrane] -> PEX2:PEX10:PEX12:PEX5L:Ub:UBE2D1,2,3:PEX7:PEX13:PEX14 [peroxisomal membrane]
Where:
  Ub:UBE2D1,2,3 = complex of ubiquitin, Ub-C85-UBE2D1,2,3
  ubiquitin = any of Uba52(1-76), Ubc(1-76), UBB(1-76), Rps27a(1-76)
  Ub-C85-UBE2D1,2,3 = any of Ub-C85-UBE2D1, Ub-C85-UBE2D2, Ub-C85-UBE2D3
  Ub-C85-UBE2D1: with S-(glycyl)-L-cysteine (Cys-Gly) at 85
  Ub-C85-UBE2D2: with S-(glycyl)-L-cysteine (Cys-Gly) at 85
  Ub-C85-UBE2D3: with S-(glycyl)-L-cysteine (Cys-Gly) at 85
  PEX2:PEX10:PEX12:PEX5L:Ub:UBE2D1,2,3:PEX7:PEX13:PEX14 = complex of Ub:UBE2D1,2,3, PEX5L:PEX7:PEX13:PEX14:PEX2:PEX10:PEX12
PMID: 17726030, 21554508, 10562279, 19208625, 18359941
Followed by: step 3

(3) PEX2:PEX10:PEX12 monoubiquitinates PEX5L at cysteine-11
Reaction: PEX2:PEX10:PEX12:PEX5L:Ub:UBE2D1,2,3:PEX7:PEX13:PEX14 [peroxisomal membrane] -> UBE2D1,2,3 [cytosol] + PEX2:PEX10:PEX12:Ub:PEX5L:PEX7:PEX13:PEX14 [peroxisomal membrane]
Catalyst: PEX2:PEX10:PEX12:PEX5L:Ub:UBE2D1,2,3:PEX7:PEX13:PEX14 [peroxisomal membrane], ubiquitin protein ligase activity (EC 2.3.2.-)
Where:
  UBE2D1,2,3 = any of UBE2D1, UBE2D2, UBE2D3
  PEX2:PEX10:PEX12:Ub:PEX5L:PEX7:PEX13:PEX14 = complex of PEX7, PEX13:PEX14, Ub:PEX5L, PEX2:PEX10:PEX12
  Ub:PEX5L = complex of ubiquitin, Ub-C11-PEX5L
  Ub-C11-PEX5L: with S-(glycyl)-L-cysteine (Cys-Gly) at 11
PMID: 26344566, 24865970, 21554508, 8991089, 27597759, 19208625, 18359941, 26086376
Followed by: step 4

(4) PEX2:PEX10:PEX12:Ub:PEX5L:PEX7:PEX13:PEX14 binds PEX1:PEX6:PEX26 and ZFAND6
Reaction: PEX1:PEX6:PEX26 [peroxisomal membrane] + ZFAND6 [cytosol] + PEX2:PEX10:PEX12:Ub:PEX5L:PEX7:PEX13:PEX14 [peroxisomal membrane] -> PEX2:PEX10:PEX12:Ub:PEX5L:PEX7:PEX13:PEX14:PEX1:PEX6:PEX26:ZFAND6 [peroxisomal membrane]
Where:
  PEX1:PEX6:PEX26 = complex of 3 PEX1, B2GUZ4, 3 PEX6
  PEX2:PEX10:PEX12:Ub:PEX5L:PEX7:PEX13:PEX14:PEX1:PEX6:PEX26:ZFAND6 = complex of PEX1:PEX6:PEX26, ZFAND6, PEX2:PEX10:PEX12:Ub:PEX5L:PEX7:PEX13:PEX14
PMID: 16854980, 15858711, 25016021, 12717447, 21980954
Followed by: step 5

(5) PEX1:PEX6:PEX26:ZFAND6 dissociates Ub:PEX5L and PEX7 from PEX14:PEX13:PEX2:PEX10:PEX12 and translocates PEX5L and PEX7 from the peroxisomal membrane to the cytosol
Reaction: PEX2:PEX10:PEX12:Ub:PEX5L:PEX7:PEX13:PEX14:PEX1:PEX6:PEX26:ZFAND6 [peroxisomal membrane] + ATP [cytosol] -> PEX1:PEX6:PEX26 [peroxisomal membrane] + PEX13:PEX14:PEX2:PEX10:PEX12 [peroxisomal membrane] + ZFAND6 [cytosol] + PEX7 [cytosol] + ADP [cytosol] + Ub:PEX5L [cytosol]
Catalyst: PEX2:PEX10:PEX12:Ub:PEX5L:PEX7:PEX13:PEX14:PEX1:PEX6:PEX26:ZFAND6 [peroxisomal membrane], ATPase-coupled transmembrane transporter activity (EC 7.2.2)
PMID: 24865970, 25016021, 28521612, 21980954, 28611990, 9539740
Followed by: step 11

(6) PEX5S,L:Cargo binds PEX13:PEX14:PEX2:PEX10:PEX12 (Docking and Translocation Module)
Reaction: PEX13:PEX14:PEX2:PEX10:PEX12 [peroxisomal membrane] + PEX5S,L:Cargo protein [cytosol] -> PEX5S,L:Cargo:PEX13:PEX14:PEX2:PEX10:PEX12 [peroxisomal membrane]
Where:
  PEX5S,L:Cargo protein = complex of Cargo proteins containing PTS1, Pex5
  Cargo proteins containing PTS1 = any of ACOX1, ACOX2, ACOX3(2-700), EHHADH, Hsd17b4, SCP2, ECI2(39-394) (Eci2), DECR2, ECH1(1-328) (Ech1), PECR, HACL1, AMACR, CRAT, CROT, ACOT8, Homologues of ACOT2(1-483), CAT, DAO, DDO, HAO1, HAO2, Slc27a2, GNPAT, IDH1, AGXT, PIPOX, EPHX2, GSTK1(2-226), D3Z8W0, MLYCD(40-493) (Mlycd), HMGCL(1-325) (Hmgcl), NUDT7, IDE, LONP2, NUDT19(1-375), BAAT, DHRS4, NOS2, MPV17, ACOT4, TYSND1
  Homologues of ACOT2(1-483) = any of Acot3(1-483), Acot5, ACOT2(1-483), Acot1
  PEX5S,L:Cargo:PEX13:PEX14:PEX2:PEX10:PEX12 = complex of PEX13:PEX14:PEX2:PEX10:PEX12, PEX5S,L:Cargo protein
PMID: 8858165, 19584060, 24235149, 19197237, 23963456, 10022913, 9653144, 28765278, 21976670
Followed by: step 7

(7) Cargo of PEX5S,L translocates from the cytosol to the peroxisomal matrix
Reaction: PEX5S,L:Cargo:PEX13:PEX14:PEX2:PEX10:PEX12 [peroxisomal membrane] -> PEX5S,L:PEX13:PEX14:PEX2:PEX10:PEX12 [peroxisomal membrane] + Cargo proteins containing PTS1 [peroxisomal matrix]
Where:
  PEX5S,L:PEX13:PEX14:PEX2:PEX10:PEX12 = complex of Pex5, PEX13:PEX14, PEX2:PEX10:PEX12
PMID: 28787099, 18712838, 23963456, 12885776, 7790377, 28765278, 19632994, 7719337, 26220973
Followed by: step 8
Leads on, in another pathway, to: TYSND1 cleaves TYSND1 (in TYSND1 cleaves peroxisomal proteins)

(8) PEX2:PEX10:PEX12 binds PEX5S,L (in PEX5S:PEX13:PEX14) and Ub:UBE2D1,2,3
Reaction: Ub:UBE2D1,2,3 [cytosol] + PEX5S,L:PEX13:PEX14:PEX2:PEX10:PEX12 [peroxisomal membrane] -> PEX2:PEX10:PEX12:PEX5S,L:Ub:UBE2D1,2,3:PEX13:PEX14 [peroxisomal membrane]
Where:
  PEX2:PEX10:PEX12:PEX5S,L:Ub:UBE2D1,2,3:PEX13:PEX14 = complex of Ub:UBE2D1,2,3, PEX5S,L:PEX13:PEX14:PEX2:PEX10:PEX12
PMID: 17726030, 21554508, 10562279, 19208625, 18359941
Followed by: step 9

(9) PEX2:PEX10:PEX12 monoubiquitinates PEX5S,L at cysteine-11
Reaction: PEX2:PEX10:PEX12:PEX5S,L:Ub:UBE2D1,2,3:PEX13:PEX14 [peroxisomal membrane] -> UBE2D1,2,3 [cytosol] + PEX2:PEX10:PEX12:Ub:PEX5S,L:PEX13:PEX14 [peroxisomal membrane]
Catalyst: PEX2:PEX10:PEX12:PEX5S,L:Ub:UBE2D1,2,3:PEX13:PEX14 [peroxisomal membrane], ubiquitin protein ligase activity (EC 2.3.2.-)
Where:
  PEX2:PEX10:PEX12:Ub:PEX5S,L:PEX13:PEX14 = complex of PEX13:PEX14, Ub:PEX5L, PEX2:PEX10:PEX12
PMID: 26344566, 17726030, 21554508, 8991089, 27597759, 19208625, 18359941, 26086376, 24662292
Followed by: step 10

(10) PEX2:PEX10:PEX12:Ub:PEX5S,L:PEX13:PEX14 binds PEX1:PEX6:PEX26 and ZFAND6
Reaction: PEX1:PEX6:PEX26 [peroxisomal membrane] + ZFAND6 [cytosol] + PEX2:PEX10:PEX12:Ub:PEX5S,L:PEX13:PEX14 [peroxisomal membrane] -> PEX2:PEX10:PEX12:Ub:PEX5S,L:PEX1:PEX6:PEX26:ZFAND6 [peroxisomal membrane]
Where:
  PEX2:PEX10:PEX12:Ub:PEX5S,L:PEX1:PEX6:PEX26:ZFAND6 = complex of PEX1:PEX6:PEX26, ZFAND6, PEX2:PEX10:PEX12:Ub:PEX5S,L:PEX13:PEX14
PMID: 16854980, 15858711, 25016021, 12717447, 21980954

(11) USP9X binds Ub:PEX5L
Reaction: USP9X + Ub:PEX5L -> USP9X:Ub:PEX5L
Location: cytosol
Where:
  USP9X:Ub:PEX5L = complex of USP9X, Ub:PEX5L
PMID: 22371489
Followed by: step 12

(12) USP9X hydrolyzes Ub:PEX5L yielding PEX5L and Ubiquitin
Reaction: USP9X:Ub:PEX5L + H2O -> ubiquitin + Pex5 + USP9X
Location: cytosol
Catalyst: USP9X:Ub:PEX5L, cysteine-type deubiquitinase activity (active unit: USP9X) (EC 3.4.19.12)
PMID: 19208625, 22371489

(13) PEX7 binds cargo proteins containing PTS2
Reaction: Cargo proteins containing PTS2 + PEX7 -> PEX7:Cargo proteins
Location: cytosol
PMID: 9090381, 10673331, 25538232, 9090383, 11781871, 22057399, 9090382, 11931631

Members (sub-pathways included) (66): Acaa1b, Acot1, Acot2, Acot3, Acot4, Acot5, Acot8, Acox1, Acox2, Acox3, Agps, Agxt, Amacr, B2GUZ4, Baat, Cat, Crat, Crot, D3Z8W0, Dao, Ddo, Decr2, Dhrs4, Ech1, Eci2, Ehhadh, Ephx2, Gnpat, Gstk1, Hacl1, Hao1, Hao2, Hmgcl, Hsd17b4, Ide, Idh1, Lonp2, Mlycd, Mpv17, Nos2, Nudt19, Nudt7, Pecr, Pex1, Pex10, Pex12, Pex13, Pex14, Pex2, Pex5, Pex6, Pex7, Phyh, Pipox, Rps27a, Scp2, Slc27a2, Tysnd1, Uba52, Ubb, Ubc, Ube2d1, Ube2d2, Ube2d3, Usp9x, Zfand6